Gut microbiome atlas model msp_0791: Aminoacyl-tRNA biosynthesis
Organism: unclassified Oscillibacter (metagenomic species pangenome msp_0791)
18 reactions.
The model file names no subsystems; reactions are grouped by the subsystem or pathway that their identifiers have in BiGG, VMH, KEGG or MetaCyc, so a group may be only a fragment of its pathway.

1. L-Tyrosine:tRNA(Tyr) ligase (AMP-forming), EC 6.1.1.1
   ATP + H+ + L-Tyrosine + tRNA(Tyr) => PPi + AMP + L-Tyrosyl-tRNA(Tyr)  (cytosol)

2. L-Alanine:tRNA(Ala) ligase (AMP-forming), EC 6.1.1.7
   ATP + L-Alanine + H+ + tRNA(Ala) => PPi + AMP + L-Alanyl-tRNA  (cytosol)

3. L-Arginine:tRNA(Arg) ligase (AMP-forming), EC 6.1.1.19
   ATP + L-Arginine + H+ + tRNA(Arg) => PPi + AMP + L-Arginyl-tRNA  (cytosol)

4. L-Asparagine:tRNA(Asn) ligase (AMP-forming), EC 6.1.1.22
   ATP + H+ + L-Asparagine + tRNA(Asn) => PPi + AMP + Asn-tRNA(Asn)  (cytosol)

5. L-Cysteine:tRNA(Cys) ligase (AMP-forming), EC 6.1.1.16
   ATP + H+ + L-Cysteine + tRNA(Cys) => PPi + AMP + L-Cysteinyl-tRNA(Cys)  (cytosol)

6. L-Glutamine:tRNA(Gln) ligase (AMP-forming), EC 6.1.1.18
   ATP + L-Glutamine + H+ + tRNA(Gln) => PPi + AMP + Gln-tRNA(Gln)  (cytosol)

7. Glycine:tRNA(Gly) ligase (AMP-forming), EC 6.1.1.14
   ATP + Glycine + H+ + tRNA(Gly) => PPi + AMP + Glycyl-tRNA(Gly)  (cytosol)

8. L-Histidine:tRNA(His) ligase (AMP-forming), EC 6.1.1.21
   ATP + H+ + L-Histidine + tRNA(His) => PPi + AMP + L-Histidyl-tRNA(His)  (cytosol)

9. L-Isoleucine:tRNA(Ile) ligase (AMP-forming), EC 6.1.1.5
   ATP + H+ + L-Isoleucine + tRNA(Ile) => PPi + AMP + L-Isoleucyl-tRNA(Ile)  (cytosol)

10. L-Leucine:tRNA(Leu) ligase (AMP-forming), EC 6.1.1.4
   ATP + H+ + L-Leucine + tRNA(Leu) => PPi + AMP + L-Leucyl-tRNA  (cytosol)

11. L-Methionine:tRNAMet ligase (AMP-forming), EC 6.1.1.10
   ATP + L-Methionine + H+ + tRNA(Met) => PPi + AMP + L-Methionyl-tRNA  (cytosol)

12. L-Phenylalanine:tRNA(Ala) ligase (AMP-forming), EC 6.1.1.20
   ATP + L-Phenylalanine + H+ + tRNA(Phe) => PPi + AMP + L-Phenylalanyl-tRNA(Phe)  (cytosol)

13. L-Proline:tRNA(Pro) ligase (AMP-forming), EC 6.1.1.15
   ATP + H+ + L-Proline + tRNA(Pro) => PPi + AMP + L-Prolyl-tRNA(Pro)  (cytosol)

14. L-Serine:tRNA(Ser) ligase (AMP-forming), EC 6.1.1.11
   ATP + L-Serine + tRNA(Ser) => PPi + AMP + L-Seryl-tRNA(Ser)  (cytosol)

15. L-Threonine:tRNA(Thr) ligase (AMP-forming), EC 6.1.1.3
   ATP + L-Threonine + tRNA(Thr) => PPi + AMP + L-Threonyl-tRNA(Thr)  (cytosol)

16. L-Tryptophan -tRNA(Trp) ligase (AMP-forming), EC 6.1.1.2
   ATP + L-Tryptophan + H+ + tRNA(Trp) => PPi + AMP + L-Tryptophanyl-tRNA(Trp)  (cytosol)

17. L-Valine:tRNAVal ligase (AMP-forming), EC 6.1.1.9
   ATP + H+ + L-Valine + tRNA(Val) => PPi + AMP + L-Valyl-tRNA(Val)  (cytosol)

18. L-Aspartate:tRNA(Asp) ligase (AMP-forming), EC 6.1.1.12, 6.1.1.23
   ATP + L-Aspartate + H+ + tRNA(Asp) => PPi + AMP + L-Aspartyl-tRNA(Asp)  (cytosol)